# Nicotinate and nicotinamide metabolism - Providencia xihuensis
KEGG pathway pxh00760
Organism: Providencia xihuensis (Prokaryotes > Bacteria > Enterobacteria > Providencia)
Derived from the reference map by orthology, which does not show that the pathway is active here.
Only part of this genome's gene assignments is listed here.
Class: Metabolism > Metabolism of cofactors and vitamins

NAD biosynthesis, aspartate => quinolinate => NAD (module M00115, partly present):
1. L-Aspartate => Iminoaspartate. L-Aspartate + Oxygen <=> Iminoaspartate + Hydrogen peroxide (R00481, EC 1.4.3.16). Catalysed by L-aspartate oxidase: nadB (ACE2AL_07440).
2. Iminoaspartate => Quinolinate. Quinolinate + 2 H2O + Orthophosphate <=> Iminoaspartate + Glycerone phosphate (R04292, EC 2.5.1.72). Catalysed by quinolinate synthase: nadA (ACE2AL_14995).
3. Quinolinate => Nicotinate D-ribonucleotide. Nicotinate D-ribonucleotide + Diphosphate + CO2 <=> Quinolinate + 5-Phospho-alpha-D-ribose 1-diphosphate (R03348, EC 2.4.2.19). Catalysed by nicotinate-nucleotide pyrophosphorylase (carboxylating): nadC (ACE2AL_06595).
4. Nicotinate D-ribonucleotide <=> Deamino-NAD+. ATP + Nicotinate D-ribonucleotide <=> Diphosphate + Deamino-NAD+ (R03005, EC 2.7.7.1, 2.7.7.18). Catalysed by nicotinate-nucleotide adenylyltransferase: nadD (ACE2AL_15365); HTH-type transcriptional regulator, transcriptional repressor of NAD biosynthesis genes: nadR (ACE2AL_03040).
5. Deamino-NAD+ => NAD+. Reaction R00189 or R00257.

Further reactions:
- Nicotinate D-ribonucleotide <=> Nicotinate. Nicotinate D-ribonucleotide + Diphosphate + ADP + Orthophosphate <=> Nicotinate + 5-Phospho-alpha-D-ribose 1-diphosphate + ATP + H2O + H+ (R01724, EC 6.3.4.21). Catalysed by nicotinate phosphoribosyltransferase: pncB (ACE2AL_14025).
- Nicotinate D-ribonucleotide => Nicotinate D-ribonucleoside. Nicotinate D-ribonucleotide + H2O <=> Nicotinate D-ribonucleoside + Orthophosphate (R03346, EC 3.1.3.5). Catalysed by 5'/3'-nucleotidase: surE (ACE2AL_04720); 5'-nucleotidase / UDP-sugar diphosphatase: ushA (ACE2AL_05315).
- Nicotinate D-ribonucleoside <=> Nicotinate. Nicotinate D-ribonucleoside + Orthophosphate <=> Nicotinate + alpha-D-Ribose 1-phosphate + H+ (R02295, EC 2.4.2.1). Catalysed by purine-nucleoside phosphorylase: deoD (ACE2AL_02980).
- Deamino-NAD+ => Nicotinate D-ribonucleotide. Deamino-NAD+ + H2O <=> AMP + Nicotinate D-ribonucleotide (R03004, EC 3.6.1.22, 3.6.1.9). Catalysed by NAD+ diphosphatase: nudC (ACE2AL_01925); nucleoside triphosphate diphosphatase: mazG (ACE2AL_05165).
- Nicotinamide => Nicotinate. Nicotinamide + H2O <=> Nicotinate + Ammonia (R01268, EC 3.5.1.19). Catalysed by nicotinamidase/pyrazinamidase: pncA (ACE2AL_09855).
- NAD+ => Nicotinamide D-ribonucleotide. NAD+ + H2O <=> AMP + Nicotinamide D-ribonucleotide (R00103, EC 3.6.1.22, 3.6.1.9). Catalysed by NAD+ diphosphatase: nudC; nucleoside triphosphate diphosphatase: mazG.
- Nicotinamide D-ribonucleotide <=> NAD+. ATP + Nicotinamide D-ribonucleotide <=> Diphosphate + NAD+ (R00137, EC 2.7.7.1, 2.7.7.18). Catalysed by nicotinate-nucleotide adenylyltransferase: nadD; HTH-type transcriptional regulator, transcriptional repressor of NAD biosynthesis genes: nadR.
- NAD+ => NADP+. ATP + NAD+ <=> ADP + NADP+ (R00104, EC 2.7.1.23). Catalysed by NAD+ kinase: nadK (ACE2AL_07390).
- NAD+ <=> NADP+. NADPH + NAD+ <=> NADP+ + NADH (R00112, EC 1.6.1.1). Catalysed by NAD(P) transhydrogenase: sthA (ACE2AL_19680).
- NAD+ => Nicotinamide. NAD+ + Histone N6-acetyl-L-lysine + H2O <=> Nicotinamide + Histone-L-lysine + O-Acetyl-ADP-ribose + H+ (R10633, EC 2.3.1.286). Catalysed by NAD-dependent protein deacetylase/lipoamidase: cobB (ACE2AL_09060).
- NAD+ => Nicotinamide. NAD+ + Protein N6-acetyl-L-lysine + H2O <=> Nicotinamide + Protein lysine + O-Acetyl-ADP-ribose + H+ (R10634, EC 2.3.1.286). Catalysed by NAD-dependent protein deacetylase/lipoamidase: cobB.
- NAD+ <=> NADP+. NADPH + NAD+ + H+ <=> NADP+ + NADH + H+ (R13176, EC 7.1.1.1). Catalysed by proton-translocating NAD(P)+ transhydrogenase subunit beta: pntB (ACE2AL_11030).
- Nicotinamide D-ribonucleotide => Nicotinate D-ribonucleotide. Nicotinamide D-ribonucleotide + H2O <=> Nicotinate D-ribonucleotide + Ammonia (R02322, EC 3.5.1.42). Catalysed by nicotinamide-nucleotide amidase: pncC (ACE2AL_04470).
- Nicotinamide D-ribonucleotide => Nicotinamide-beta-riboside. Nicotinamide D-ribonucleotide + H2O <=> Nicotinamide-beta-riboside + Orthophosphate (R02323, EC 3.1.3.5). Catalysed by 5'/3'-nucleotidase: surE; 5'-nucleotidase / UDP-sugar diphosphatase: ushA.
- Nicotinamide-beta-riboside <=> Nicotinamide. Nicotinamide-beta-riboside + Orthophosphate <=> Nicotinamide + alpha-D-Ribose 1-phosphate (R02294, EC 2.4.2.1). Catalysed by purine-nucleoside phosphorylase: deoD.
- Nicotinamide-beta-riboside => Nicotinamide D-ribonucleotide. ATP + Nicotinamide-beta-riboside <=> ADP + Nicotinamide D-ribonucleotide (R02324, EC 2.7.1.22). Catalysed by HTH-type transcriptional regulator, transcriptional repressor of NAD biosynthesis genes: nadR.
